Pandoraea pnomenusa M202

Carbohydrate-active enzymes of this genome, by CAZy family (locus or protein name [GenBank protein]).
Taxonomy ID: 93220
Lineage: cellular organisms; Bacteria; Pseudomonadati; Pseudomonadota; Betaproteobacteria; Burkholderiales; Burkholderiaceae; Pandoraea
Glycoside Hydrolases (GH) in 22 proteins; GlycosylTransferases (GT) in 41 proteins; Carbohydrate Esterases (CE) in 3 proteins; Carbohydrate-Binding Modules (CBM) in 4 proteins

GH3
  FKQ53_03400 (BglX) [QDH62042.1]
  FKQ53_19490 (NagZ) [QDH61225.1]
GH8
  FKQ53_12520 (BcsZ) [QDH60025.1]
GH15
  FKQ53_07165 [QDH59080.1]
GH23
  FKQ53_05335 [QDH62082.1]
  FKQ53_01465 [QDH62008.1]
  FKQ53_07945 [QDH59214.1]
  FKQ53_04230 [QDH58580.1]
  FKQ53_01355 [QDH58072.1]
  FKQ53_11825 [QDH59907.1]
GH23+CBM50
  FKQ53_15845 [QDH60615.1]
GH37
  FKQ53_15755 (TreF) [QDH60599.1]
GH73
  FKQ53_23340 (FlgJ) [QDH61880.1]
GH102
  FKQ53_21190 [QDH61514.1]
GH103
  FKQ53_05925 (MltB) [QDH62092.1]
GH104
  FKQ53_09530 [QDH59499.1]
GH166
  FKQ53_21515 [QDH61569.1]
GH166+CE21
  FKQ53_21480 [QDH61562.1]
GH186
  FKQ53_19770 [QDH62356.1]
  FKQ53_03395 [QDH62041.1]
GHnc
  FKQ53_20085 [QDH61320.1]
  FKQ53_12785 (MltG) [QDH62219.1]
GT1
  FKQ53_06400 [QDH58944.1]
GT2
  FKQ53_22900 [QDH61807.1]
  FKQ53_18300 [QDH62321.1]
  FKQ53_19765 (MdoH) [QDH62355.1]
  FKQ53_14790 [QDH62252.1]
  FKQ53_19865 [QDH61287.1]
  FKQ53_18305 [QDH61023.1]
  FKQ53_21335 [QDH61537.1]
  FKQ53_14600 [QDH60394.1]
  FKQ53_06615 [QDH58978.1]
  FKQ53_12505 (BcsA) [QDH60022.1]
  FKQ53_10245 [QDH59626.1]
GT4
  FKQ53_22860 [QDH61801.1]
  FKQ53_22825 [QDH61794.1]
  FKQ53_20205 [QDH61341.1]
  FKQ53_20200 [QDH61340.1]
  FKQ53_20195 [QDH61339.1]
  FKQ53_21505 [QDH61567.1]
  FKQ53_14320 [QDH60346.1]
GT9
  FKQ53_17210 (WaaF) [QDH60848.1]
  FKQ53_20180 (WaaC) [QDH61336.1]
GT19
  FKQ53_10560 [QDH62173.1]
GT20
  FKQ53_12755 (OtsA) [QDH60070.1]
GT28
  FKQ53_21045 (MurG) [QDH61494.1]
GT30
  FKQ53_20170 [QDH61335.1]
GT51
  FKQ53_03275 [QDH62038.1]
  FKQ53_23740 (PbpC) [QDH61953.1]
  FKQ53_13785 [QDH62237.1]
  FKQ53_22120 [QDH61672.1]
  FKQ53_20740 (MtgA) [QDH61439.1]
GT73
  FKQ53_11040 [QDH59767.1]
GT83
  FKQ53_11235 [QDH59799.1]
  FKQ53_10260 [QDH59629.1]
GT104
  FKQ53_19480 (EarP) [QDH61223.1]
GT112
  FKQ53_18495 [QDH61058.1]
GT119
  FKQ53_21050 (FtsW) [QDH61495.1]
  FKQ53_00815 (RodA) [QDH61990.1]
GT121
  FKQ53_19860 [QDH61286.1]
  FKQ53_07470 [QDH59133.1]
  FKQ53_20265 [QDH61352.1]
GT133
  FKQ53_22865 [QDH61802.1]
CE4
  FKQ53_10705 (PuuE) [QDH59710.1]
CE11
  FKQ53_21015 [QDH61488.1]
CBM50
  FKQ53_19760 [QDH61270.1]
  FKQ53_14260 (LysM) [QDH60334.1]
  FKQ53_08995 [QDH59404.1]